One subsystem of EMBL GEMs Oceanobacillus sojae SK 2, a genome-scale metabolic model of Oceanobacillus sojae SK 2: 44 reactions and 18 genes.
The model file names no subsystems; reactions are grouped by the subsystem or pathway that their identifiers have in BiGG, VMH, KEGG or MetaCyc, so a group may be only a fragment of its pathway.

1. Acyl-CoA dehydrogenase (octanoyl-CoA), EC 1.3.99.3
   FAD + Octanoyl-CoA (n-C8:0CoA) <=> FADH2 + Trans-Oct-2-enoyl-CoA  (cytosol)

2. 3-hydroxyacyl-CoA dehydratase (3-hydroxyoctanoyl-CoA), EC 4.2.1.74
   (S)-3-Hydroxyoctanoyl-CoA <=> H2O + Trans-Oct-2-enoyl-CoA  (cytosol)
   Genes: WP_077601390.1 or WP_077601834.1 or WP_077603209.1 or WP_077603705.1

3. Acyl-CoA dehydrogenase (decanoyl-CoA), EC 1.3.99.3
   Decanoyl-CoA (n-C10:0CoA) + FAD <=> Trans-Dec-2-enoyl-CoA + FADH2  (cytosol)

4. 3-hydroxyacyl-CoA dehydratase (3-hydroxydecanoyl-CoA), EC 4.2.1.74
   (S)-3-Hydroxydecanoyl-CoA <=> Trans-Dec-2-enoyl-CoA + H2O  (cytosol)
   Genes: WP_077601390.1 or WP_077601834.1 or WP_077603209.1 or WP_077603705.1

5. Acyl-CoA dehydrogenase (dodecanoyl-CoA), EC 1.3.99.3
   Dodecanoyl-CoA (n-C12:0CoA) + FAD => Trans-Dodec-2-enoyl-CoA + FADH2  (cytosol)

6. 3-hydroxyacyl-CoA dehydratase (3-hydroxydodecanoyl-CoA), EC 4.2.1.74
   (S)-3-Hydroxydodecanoyl-CoA <=> Trans-Dodec-2-enoyl-CoA + H2O  (cytosol)
   Genes: WP_077601834.1 or WP_077603705.1

7. 3-cis-2-trans-enoyl-CoA isomerase, EC 5.3.3.8
   Tetradecenoyl-CoA (n-C14:1CoA) <=> Trans-Tetradec-2-enoyl-CoA  (cytosol)
   Genes: WP_077601834.1 or WP_077602194.1 or WP_077603705.1

8. 3-hydroxyacyl-CoA dehydratase (3-hydroxytetradecanoyl-CoA), EC 4.2.1.74
   (S)-3-Hydroxytetradecanoyl-CoA <=> H2O + Trans-Tetradec-2-enoyl-CoA  (cytosol)
   Genes: WP_077601390.1 or WP_077601834.1 or WP_077603209.1 or WP_077603705.1

9. 3-cis-2-trans-enoyl-CoA isomerase, EC 5.3.3.8
   Hexadecenoyl-CoA (n-C16:1CoA) <=> Trans-Hexadec-2-enoyl-CoA  (cytosol)
   Genes: WP_077601834.1 or WP_077602194.1 or WP_077603705.1

10. 3-hydroxyacyl-CoA dehydratase (3-hydroxyhexadecanoyl-CoA), EC 4.2.1.74
   (S)-3-Hydroxyhexadecanoyl-CoA <=> H2O + Trans-Hexadec-2-enoyl-CoA  (cytosol)
   Genes: WP_077601390.1 or WP_077601834.1 or WP_077603209.1 or WP_077603705.1

11. 3-cis-2-trans-enoyl-CoA isomerase, EC 5.3.3.8
   Octadecenoyl-CoA (n-C18:1CoA) <=> Trans-Octadec-2-enoyl-CoA  (cytosol)
   Genes: WP_077601834.1 or WP_077602194.1 or WP_077603705.1

12. 3-hydroxyacyl-CoA dehydratase (3-hydroxyoctadecanoyl-CoA), EC 4.2.1.134
   (S)-3-Hydroxyoctadecanoyl-CoA <=> H2O + Trans-Octadec-2-enoyl-CoA  (cytosol)
   Genes: WP_077601834.1 or WP_077603705.1

13. Acetyl-CoA C-acetyltransferase, EC 2.3.1.9
   2 Acetyl-CoA <=> Acetoacetyl-CoA + CoA  (cytosol)
   Genes: WP_077602291.1

14. 3-hydroxyacyl-CoA dehydrogenase (acetoacetyl-CoA), EC 1.1.1.35
   Acetoacetyl-CoA + H+ + NADH <=> (S)-3-Hydroxybutanoyl-CoA + NAD+  (cytosol)
   Genes: WP_077601440.1

15. 3-hydroxyacyl-CoA dehydratase (3-hydroxybutanoyl-CoA), EC 4.2.1.55
   (S)-3-Hydroxybutanoyl-CoA <=> Crotonoyl-CoA + H2O  (cytosol)
   Genes: WP_077601834.1 or WP_077603705.1

16. 3-hydroxyacyl-CoA dehydrogenase (acetoacetyl-CoA), EC 1.1.1.35
   (S)-3-Hydroxybutanoyl-CoA + NAD+ => Acetoacetyl-CoA + H+ + NADH  (cytosol)
   Genes: WP_077602194.1

17. 3-ketoacyl-CoA thiolase, EC 2.3.1.9
   Acetoacetyl-CoA + CoA => 2 Acetyl-CoA  (cytosol)
   Genes: WP_077601831.1

18. Acetyl-CoA C-acyltransferase (butanoyl-CoA) (r), EC 2.3.1.9
   Acetyl-CoA + Butanoyl-CoA <=> 3-Oxohexanoyl-CoA + CoA  (cytosol)
   Genes: WP_077602038.1

19. 3-hydroxyacyl-CoA dehydrogenase (3-oxohexanoyl-CoA), EC 1.1.1.35
   3-Oxohexanoyl-CoA + H+ + NADH <=> (S)-3-Hydroxyhexanoyl-CoA + NAD+  (cytosol)
   Genes: WP_077601440.1 or WP_077602037.1

20. 3-hydroxyacyl-CoA dehydratase (3-hydroxyhexanoyl-CoA), EC 4.2.1.74
   (S)-3-Hydroxyhexanoyl-CoA <=> H2O + Trans-Hex-2-enoyl-CoA  (cytosol)
   Genes: WP_077601390.1 or WP_077601834.1 or WP_077603209.1 or WP_077603705.1

21. 3-hydroxyacyl-CoA dehydrogenase (3-oxohexanoyl-CoA), EC 1.1.1.35
   (S)-3-Hydroxyhexanoyl-CoA + NAD+ => 3-Oxohexanoyl-CoA + H+ + NADH  (cytosol)
   Genes: WP_077602194.1

22. Acetyl-CoA C-acyltransferase (hexanoyl-CoA) (r), EC 2.3.1.9
   Acetyl-CoA + Hexanoyl-CoA (n-C6:0CoA) <=> 3-Oxooctanoyl-CoA + CoA  (cytosol)
   Genes: WP_077602038.1

23. 3-hydroxyacyl-CoA dehydrogenase (3-oxooctanoyl-CoA), EC 1.1.1.35
   3-Oxooctanoyl-CoA + H+ + NADH <=> (S)-3-Hydroxyoctanoyl-CoA + NAD+  (cytosol)
   Genes: WP_077601440.1 or WP_077602037.1

24. 3-hydroxyacyl-CoA dehydrogenase (3-oxooctanoyl-CoA), EC 1.1.1.35
   (S)-3-Hydroxyoctanoyl-CoA + NAD+ => 3-Oxooctanoyl-CoA + H+ + NADH  (cytosol)
   Genes: WP_077602194.1

25. Acetyl-CoA C-acyltransferase (octanoyl-CoA) (r), EC 2.3.1.9
   Acetyl-CoA + Octanoyl-CoA (n-C8:0CoA) <=> 3-Oxodecanoyl-CoA + CoA  (cytosol)
   Genes: WP_077602038.1

26. 3-hydroxyacyl-CoA dehydrogenase (3-oxodecanoyl-CoA), EC 1.1.1.35
   3-Oxodecanoyl-CoA + H+ + NADH <=> (S)-3-Hydroxydecanoyl-CoA + NAD+  (cytosol)
   Genes: WP_077601440.1 or WP_077602037.1

27. 3-hydroxyacyl-CoA dehydrogenase (3-oxodecanoyl-CoA), EC 1.1.1.35
   (S)-3-Hydroxydecanoyl-CoA + NAD+ => 3-Oxodecanoyl-CoA + H+ + NADH  (cytosol)
   Genes: WP_077602194.1

28. Acetyl-CoA C-acyltransferase (tetradecanoyl-CoA) (r), EC 2.3.1.9
   Acetyl-CoA + Tetradecanoyl-CoA (n-C14:0CoA) <=> 3-Oxohexadecanoyl-CoA + CoA  (cytosol)
   Genes: WP_077602038.1

29. 3-hydroxyacyl-CoA dehydrogenase (3-oxohexadecanoyl-CoA), EC 1.1.1.35
   3-Oxohexadecanoyl-CoA + H+ + NADH <=> (S)-3-Hydroxyhexadecanoyl-CoA + NAD+  (cytosol)
   Genes: WP_077601440.1 or WP_077602037.1

30. 3-hydroxyacyl-CoA dehydrogenase (3-oxohexadecanoyl-CoA), EC 1.1.1.35
   (S)-3-Hydroxyhexadecanoyl-CoA + NAD+ => 3-Oxohexadecanoyl-CoA + H+ + NADH  (cytosol)
   Genes: WP_077602194.1

31. Acetyl-CoA acyltransferase (hexadecanoyl-CoA), (r)
   3-Oxooctadecanoyl-CoA + CoA <=> Acetyl-CoA + Palmitoyl-CoA (n-C16:0CoA)  (cytosol)
   Genes: WP_077601831.1

32. Acetyl-CoA carboxylase, EC 6.4.1.2
   Acetyl-CoA + ATP + Bicarbonate => ADP + H+ + Malonyl-CoA + Phosphate  (cytosol)
   Genes: WP_077600991.1 and WP_077600992.1 and WP_077601350.1 and WP_077603010.1 and WP_077603854.1

33. Malonyl-CoA-ACP transacylase, EC 2.3.1.86
   Acyl carrier protein + Malonyl-CoA <=> CoA + Malonyl-[acyl-carrier protein]  (cytosol)

34. Beta-ketoacyl-ACP synthase, EC 2.3.1.86
   Acetyl-ACP + H+ + Malonyl-[acyl-carrier protein] => Acyl carrier protein + Acetoacetyl-ACP + CO2  (cytosol)
   Genes: WP_077603540.1 or WP_077604766.1

35. Acetyl-CoA ACP transacylase, EC 2.3.1.86
   Acyl carrier protein + Acetyl-CoA <=> Acetyl-ACP + CoA  (cytosol)
   Genes: WP_077603540.1

36. Beta-ketoacyl-ACP synthase (2), EC 2.3.1.180
   Acetyl-CoA + H+ + Malonyl-[acyl-carrier protein] => Acetoacetyl-ACP + CO2 + CoA  (cytosol)
   Genes: WP_077603540.1

37. 3-hydroxy-myristoyl-ACP synthesis
   Dodecanoyl-ACP (n-C12:0ACP) + 2 H+ + Malonyl-[acyl-carrier protein] + NADPH => (R)-3-Hydroxytetradecanoyl-[acyl-carrier protein] + Acyl carrier protein + CO2 + NADP+  (cytosol)
   Genes: WP_077601724.1 and WP_077604766.1

38. Malonyl-ACP decarboxylase, EC 4.1.1.87
   H+ + Malonyl-[acyl-carrier protein] => Acetyl-ACP + CO2  (cytosol)
   Genes: WP_077603540.1

39. 3-hydroxyacyl-CoA dehydrogenase (3-oxododecanoyl-CoA), EC 1.1.1.35
   3-Oxododecanoyl-CoA + H+ + NADH <=> (S)-3-Hydroxydodecanoyl-CoA + NAD+  (cytosol)
   Genes: WP_077601440.1 or WP_077602037.1

40. 3-hydroxyacyl-CoA dehydrogenase (3-oxododecanoyl-CoA), EC 1.1.1.35
   (S)-3-Hydroxydodecanoyl-CoA + NAD+ => 3-Oxododecanoyl-CoA + H+ + NADH  (cytosol)
   Genes: WP_077602194.1

41. 3-hydroxyacyl-CoA dehydrogenase (3-oxotetradecanoyl-CoA), EC 1.1.1.35
   3-Oxotetradecanoyl-CoA + H+ + NADH <=> (S)-3-Hydroxytetradecanoyl-CoA + NAD+  (cytosol)
   Genes: WP_077601440.1 or WP_077602037.1

42. 3-hydroxyacyl-CoA dehydrogenase (3-oxotetradecanoyl-CoA), EC 1.1.1.35
   (S)-3-Hydroxytetradecanoyl-CoA + NAD+ => 3-Oxotetradecanoyl-CoA + H+ + NADH  (cytosol)
   Genes: WP_077602194.1

43. 3-hydroxyacyl-CoA dehydrogenase (3-oxooctadecanoyl-CoA), peroxisomal, EC 1.1.1.35
   3-Oxooctadecanoyl-CoA + H+ + NADH <=> (S)-3-Hydroxyoctadecanoyl-CoA + NAD+  (cytosol)
   Genes: WP_077601440.1

44. 3-hydroxyacyl-CoA dehydrogenase (3-oxooctadecanoyl-CoA), EC 1.1.1.35
   (S)-3-Hydroxyoctadecanoyl-CoA + NAD+ => 3-Oxooctadecanoyl-CoA + H+ + NADH  (cytosol)
   Genes: WP_077602194.1

Genes: WP_077602291.1, WP_077602038.1, WP_077601831.1, WP_077600991.1, WP_077600992.1, WP_077601350.1, WP_077603010.1, WP_077603854.1, WP_077603540.1, WP_077601834.1, WP_077602194.1, WP_077603705.1, WP_077601390.1, WP_077603209.1, WP_077601440.1, WP_077602037.1, WP_077604766.1, WP_077601724.1

Subsystem: Membrane Lipid Metabolism